Fatty acid biosynthesis in Magnusiomyces paraingens

Class: Lipid metabolism. Proteins placed by automatic annotation (unreviewed entries).

Member: very-long-chain (3R)-3-hydroxyacyl-CoA dehydratase (EC 4.2.1.134). Genes: SAPINGB_P005203 (A0A5E8BYZ9)
  a very-long-chain (3R)-3-hydroxyacyl-CoA = a very-long-chain (2E)-enoyl-CoA + H2O [RHEA:45812]
Member: very-long-chain 3-oxoacyl-CoA reductase (EC 1.1.1.330). Genes: SAPINGB_P001852 (A0A5E8BD08)
  a very-long-chain (3R)-3-hydroxyacyl-CoA + NADP(+) = a very-long-chain 3-oxoacyl-CoA + NADPH + H(+) [RHEA:48680]
